# KRT24
Organism: Homo sapiens
Evidence: text mining, prediction, high-throughput screens or automatic expansion of pathway diagrams; not curated as such by hand
Identifier: Q2M2I5
Protein name: Keratin, type I cytoskeletal 24

Text-mined or predicted regulation:
- Transcription factors without a cited paper, each regulates transcription of KRT24: FOXA1, GATA3, SOX2, STAT1 [PAZAR, DoRothEA confidence D]